Pathway: Phenylalanine metabolism - Roseomonas mucosa
KEGG pathway rmuc00360
Organism: Roseomonas mucosa (Prokaryotes > Bacteria > Alphaproteobacteria > Roseomonas)
Projected from a reference pathway through KEGG orthologs, so not all of it need apply to this organism.
Only part of this genome's gene assignments is listed here.
Class: Metabolism > Amino acid metabolism

[Phenylacetate degradation, phenylaxetate => acetyl-CoA/succinyl-CoA (module M00878, partly present)]
1. Phenylacetic acid => Phenylacetyl-CoA. ATP + Phenylacetic acid + CoA <=> AMP + Diphosphate + Phenylacetyl-CoA (R02539, EC 6.2.1.30). Catalysed by phenylacetate-CoA ligase: paaF (FOB66_22350).
2. Phenylacetyl-CoA => 2-(1,2-Epoxy-1,2-dihydrophenyl)acetyl-CoA. Phenylacetyl-CoA + Oxygen + NADPH + H+ <=> 2-(1,2-Epoxy-1,2-dihydrophenyl)acetyl-CoA + H2O + NADP+ (R09838, EC 1.14.13.149). Catalysed by ring-1,2-phenylacetyl-CoA epoxidase subunit PaaA: paaA (FOB66_22320); ring-1,2-phenylacetyl-CoA epoxidase subunit PaaB: FOB66_22325; ring-1,2-phenylacetyl-CoA epoxidase subunit PaaC: paaC (FOB66_22330); ring-1,2-phenylacetyl-CoA epoxidase subunit PaaD: paaJ (FOB66_22335); ring-1,2-phenylacetyl-CoA epoxidase subunit PaaE: paaK (FOB66_22340).
3. 2-(1,2-Epoxy-1,2-dihydrophenyl)acetyl-CoA <=> 2-Oxepin-2(3H)-ylideneacetyl-CoA (R09837, EC 5.3.3.18). Catalysed by 2-(1,2-epoxy-1,2-dihydrophenyl)acetyl-CoA isomerase: FOB66_22355.
4. 2-Oxepin-2(3H)-ylideneacetyl-CoA => 3-Oxo-5,6-dehydrosuberyl-CoA semialdehyde. 2-Oxepin-2(3H)-ylideneacetyl-CoA + H2O <=> 3-Oxo-5,6-dehydrosuberyl-CoA semialdehyde (R09836, EC 3.3.2.12). Catalysed by oxepin-CoA hydrolase / 3-oxo-5,6-dehydrosuberyl-CoA semialdehyde dehydrogenase: paaZ (FOB66_22360).
5. 3-Oxo-5,6-dehydrosuberyl-CoA semialdehyde => 3-Oxo-5,6-dehydrosuberyl-CoA. 3-Oxo-5,6-dehydrosuberyl-CoA semialdehyde + NADP+ + H2O <=> 3-Oxo-5,6-dehydrosuberyl-CoA + NADPH + H+ (R09820, EC 1.2.1.91). Catalysed by oxepin-CoA hydrolase / 3-oxo-5,6-dehydrosuberyl-CoA semialdehyde dehydrogenase: paaZ.
6. 3-Oxo-5,6-dehydrosuberyl-CoA => 5-Carboxy-2-pentenoyl-CoA. 3-Oxo-5,6-dehydrosuberyl-CoA + CoA <=> 5-Carboxy-2-pentenoyl-CoA + Acetyl-CoA (R09839, EC 2.3.1.223). Catalysed by 2-(1,2-epoxy-1,2-dihydrophenyl)acetyl-CoA isomerase: FOB66_22355.
7. 5-Carboxy-2-pentenoyl-CoA => (3S)-3-Hydroxyadipyl-CoA. 5-Carboxy-2-pentenoyl-CoA + H2O <=> (3S)-3-Hydroxyadipyl-CoA (R06942, EC 4.2.1.17). Catalysed by enoyl-CoA hydratase: FOB66_13910.
8. (3S)-3-Hydroxyadipyl-CoA => 3-Oxoadipyl-CoA. (3S)-3-Hydroxyadipyl-CoA + NAD+ <=> 3-Oxoadipyl-CoA + NADH + H+ (R06941, EC 1.1.1.157). Catalysed by 3-hydroxybutyryl-CoA dehydrogenase: FOB66_05865.
9. 3-Oxoadipyl-CoA => Succinyl-CoA. Reaction R00829.

[Further reactions]
* trans-3-Hydroxycinnamate => trans-2,3-Dihydroxycinnamate. trans-3-Hydroxycinnamate + Oxygen + NADH + H+ <=> trans-2,3-Dihydroxycinnamate + H2O + NAD+ (R06787, EC 1.14.13.127). Catalysed by 3-(3-hydroxy-phenyl)propionate hydroxylase: FOB66_05090.
* 2-Hydroxy-2,4-pentadienoate => 4-Hydroxy-2-oxopentanoate. 2-Hydroxy-2,4-pentadienoate + H2O <=> 4-Hydroxy-2-oxopentanoate (R02601, EC 4.2.1.80). Catalysed by 2-keto-4-pentenoate hydratase: FOB66_04180, FOB66_12095.
* 3-(3-Hydroxyphenyl)propanoic acid => 3-(2,3-Dihydroxyphenyl)propanoate. 3-(3-Hydroxyphenyl)propanoic acid + Oxygen + NADH + H+ <=> 3-(2,3-Dihydroxyphenyl)propanoate + H2O + NAD+ (R06786, EC 1.14.13.127). Catalysed by 3-(3-hydroxy-phenyl)propionate hydroxylase: FOB66_05090.
* Phenylacetyl-CoA => Phenylacetic acid. Phenylacetyl-CoA + H2O <=> Phenylacetic acid + CoA (R09840, EC 3.1.2.-). Catalysed by acyl-CoA thioesterase: paaI (FOB66_22310).
* Phenyllactate <=> Phenylpyruvate. Phenyllactate + NAD+ <=> Phenylpyruvate + NADH + H+ (R01370, EC 1.1.1.237). Catalysed by hydroxycarboxylate dehydrogenase B: FOB66_08110.
* Phenylpyruvate <=> L-Phenylalanine. L-Phenylalanine + 2-Oxoglutarate <=> Phenylpyruvate + L-Glutamate (R00694, EC 2.6.1.1, 2.6.1.9). Catalysed by aspartate aminotransferase: FOB66_13030, FOB66_13035; histidinol-phosphate aminotransferase: FOB66_21250.
* D-Phenylalanine => Phenylpyruvate. D-Phenylalanine + H2O + Quinone <=> Phenylpyruvate + Ammonia + Hydroquinone (R01374, EC 1.4.5.1). Catalysed by D-amino-acid dehydrogenase: FOB66_04030, FOB66_17415, FOB66_18255, FOB66_19930.
* Phenylpyruvate => 2-Hydroxyphenylacetate. Phenylpyruvate + Oxygen <=> 2-Hydroxyphenylacetate + CO2 (R01372, EC 1.13.11.27). Catalysed by 4-hydroxyphenylpyruvate dioxygenase: hppD (FOB66_21640).
* D-Phenylalanine <=> Phenylpyruvate. D-Phenylalanine + 2-Oxoglutarate <=> Phenylpyruvate + D-Glutamate (R01582, EC 2.6.1.21). Catalysed by D-alanine transaminase: FOB66_10770.
* 2-Phenylacetamide => Phenylacetic acid. 2-Phenylacetamide + H2O <=> Phenylacetic acid + Ammonia (R02540, EC 3.5.1.4). Catalysed by amidase: FOB66_03065, FOB66_07675, FOB66_07685, FOB66_20310.
* Phenyllactate <=> Phenylpyruvate. Phenyllactate + NADP+ <=> Phenylpyruvate + NADPH + H+ (R01371, EC 1.1.1.237). Catalysed by hydroxycarboxylate dehydrogenase B: FOB66_08110.
